Organism: Microbulbifer rhizosphaerae. Proteins placed by automatic annotation (unreviewed entries).

Sub-pathway: GDP-alpha-D-mannose from alpha-D-mannose 1-phosphate (GTP route)
Step 1 of 1: mannose-1-phosphate guanylyltransferase (EC 2.7.7.13). Genes: FHS09_003908 (A0A7W4ZAY8)
  alpha-D-mannose 1-phosphate + GTP + H(+) = GDP-alpha-D-mannose + diphosphate [RHEA:15229]

Pathway: GDP-alpha-D-mannose biosynthesis (nucleotide-sugar biosynthesis) in Microbulbifer rhizosphaerae.
